N(7)-methylguanine-tRNA biosynthesis in Megasphaera cerevisiae DSM 20462

Class: tRNA modification. Proteins placed by automatic annotation (unreviewed entries).

Member: tRNA (guanine(46)-N(7))-methyltransferase (EC 2.1.1.33). Genes: trmB (AB840_03310, A0A0J6WZE5)
  guanosine(46) in tRNA + S-adenosyl-L-methionine = N(7)-methylguanosine(46) in tRNA + S-adenosyl-L-homocysteine [RHEA:42708]
